L-arabinose degradation via L-ribulose in Pseudosporangium ferrugineum

Class: Carbohydrate degradation. Proteins placed by automatic annotation (unreviewed entries).

Sub-pathway: D-xylulose 5-phosphate from L-arabinose (bacterial route)
Step 1 of 3: L-arabinose isomerase (EC 5.3.1.4). Genes: araA (CLV70_101654, A0A2T0SJB3)
  beta-L-arabinopyranose = L-ribulose [RHEA:14821]
Step 2 of 3: ribulokinase (EC 2.7.1.16). Genes: araB (CLV70_101656, A0A2T0SJE0)
  D-ribulose + ATP = D-ribulose 5-phosphate + ADP + H(+) [RHEA:17601]
  L-ribulose + ATP = L-ribulose 5-phosphate + ADP + H(+) [RHEA:22072]
